A KEGG organism pathway
Organism: Halolamina sp. CBA1230 (Prokaryotes > Archaea > Methanobacteriota > Halolamina)
Derived from the reference map by orthology, which does not show that the pathway is active here.
Only part of this genome's gene assignments is listed here.

[Reactions]
  Succinate + Quinone => Fumarate + Hydroquinone. Quinone + Succinate <=> Hydroquinone + Fumarate (R02164, EC 1.3.5.1). Catalysed by succinate dehydrogenase flavoprotein subunit: B4589_006780; succinate dehydrogenase iron-sulfur subunit: B4589_006785; succinate dehydrogenase cytochrome b subunit: sdhC (B4589_006795); succinate dehydrogenase membrane anchor subunit: B4589_006790.
  Ubiquinone + NADH + H+ => Ubiquinol + NAD+. Ubiquinone + NADH + H+ + 4 H+ <=> Ubiquinol + NAD+ + 4 H+ (R11945, EC 7.1.1.2). Catalysed by NADH-quinone oxidoreductase subunit K: nuoK (B4589_000765); NADH-quinone oxidoreductase subunit L: nuoL (B4589_000760); NADH-quinone oxidoreductase subunit N: B4589_000750.

[Other genes on the map]
  cydB (B4589_002390): cytochrome bd ubiquinol oxidase subunit II [K00426; EC 7.1.1.7]
  ahaH (B4589_010790): V/A-type H+/Na+-transporting ATPase subunit G/H [K02107]
  B4589_010805: V-type ATP synthase subunit E [K02121]
  B4589_000475: b(o/a)3-type cytochrome-c oxidase subunit 1 [K02274; EC 7.1.1.9]
  B4589_006010: cbb3-type cytochrome c oxidase subunit I [K15408; EC 7.1.1.9]

The pathway described above: Oxidative phosphorylation - Halolamina sp. CBA1230
KEGG pathway haln00190
Class: Metabolism > Energy metabolism

[Modules complete in this genome]
  Succinate dehydrogenase, prokaryotes (M00149)
  Cytochrome c oxidase, prokaryotes (M00155)
  V/A-type ATPase, prokaryotes (M00159)
